Organism: Sphenodon punctatus. Proteins placed by automatic annotation (unreviewed entries).

Member: carnitine O-palmitoyltransferase (EC 2.3.1.21). Genes: ENSSPUG00000000286.1 (A0A8D0G1G8), ENSSPUG00000008699.1 (A0A8D0GP05)
  (R)-carnitine + hexadecanoyl-CoA = O-hexadecanoyl-(R)-carnitine + CoA [RHEA:12661]
Member: carnitine O-palmitoyltransferase (EC 2.3.1.21); carnitine O-octanoyltransferase (EC 2.3.1.137). Genes: ENSSPUG00000013620.1 (A0A8D0HBD4)
  (R)-carnitine + hexadecanoyl-CoA = O-hexadecanoyl-(R)-carnitine + CoA [RHEA:12661]
  octanoyl-CoA + (R)-carnitine = O-octanoyl-(R)-carnitine + CoA [RHEA:17177]
  4,8-dimethylnonanoyl-CoA + (R)-carnitine = O-4,8-dimethylnonanoyl-(R)-carnitine + CoA [RHEA:44860]
  dodecanoyl-CoA + (R)-carnitine = O-dodecanoyl-R-carnitine + CoA [RHEA:40279]
  (R)-carnitine + (9Z)-octadecenoyl-CoA = O-(9Z)-octadecenoyl-(R)-carnitine + CoA [RHEA:44856]
  (5Z)-tetradecenoyl-CoA + (R)-carnitine = O-(5Z)-tetradecenoyl-(R)-carnitine + CoA [RHEA:44852]
  decanoyl-CoA + (R)-carnitine = O-decanoyl-(R)-carnitine + CoA [RHEA:44828]
  (R)-carnitine + octadecanoyl-CoA = O-octadecanoyl-(R)-carnitine + CoA [RHEA:44840]
  eicosanoyl-CoA + (R)-carnitine = O-eicosanoyl-(R)-carnitine + CoA [RHEA:44844]
  (9Z)-tetradecenoyl-CoA + (R)-carnitine = O-(9Z)-tetradecenoyl-(R)-carnitine + CoA [RHEA:44848]
  tetradecanoyl-CoA + (R)-carnitine = O-tetradecanoyl-(R)-carnitine + CoA [RHEA:44832]
Member: enoyl-CoA hydratase (EC 4.2.1.17); long-chain-3-hydroxyacyl-CoA dehydrogenase (EC 1.1.1.211). Genes: ENSSPUG00000003948.1 (A0A8D0L330)
  a (3S)-3-hydroxyacyl-CoA = a (2E)-enoyl-CoA + H2O [RHEA:16105]
  a 4-saturated-(3S)-3-hydroxyacyl-CoA = a (3E)-enoyl-CoA + H2O [RHEA:20724]
  (3S)-hydroxyhexadecanoyl-CoA + NAD(+) = 3-oxohexadecanoyl-CoA + NADH + H(+) [RHEA:31159]
  (3S)-hydroxydecanoyl-CoA + NAD(+) = 3-oxodecanoyl-CoA + NADH + H(+) [RHEA:31187]
  (3S)-hydroxyhexadecanoyl-CoA = (2E)-hexadecenoyl-CoA + H2O [RHEA:31163]
  (3S)-hydroxyoctanoyl-CoA + NAD(+) = 3-oxooctanoyl-CoA + NADH + H(+) [RHEA:31195]
  (3S)-hydroxytetradecanoyl-CoA + NAD(+) = 3-oxotetradecanoyl-CoA + NADH + H(+) [RHEA:31167]
  (3S)-3-hydroxydodecanoyl-CoA + NAD(+) = 3-oxododecanoyl-CoA + NADH + H(+) [RHEA:31179]
  (3S)-3-hydroxydodecanoyl-CoA = (2E)-dodecenoyl-CoA + H2O [RHEA:31075]
  (3S)-hydroxyoctanoyl-CoA = (2E)-octenoyl-CoA + H2O [RHEA:31199]
  1'-[1,2-di-(9Z,12Z-octadecadienoyl)-sn-glycero-3-phospho]-3'-[1-(9Z,12Z-octadecadienoyl)-sn-glycero-3-phospho]-glycerol + (9Z)-octadecenoyl-CoA = 1'-[1,2-di-(9Z,12Z-octadecadienoyl)-sn-glycero-3-phospho]-3'-[1-(9Z,12Z-octadecadienoyl)-2-(9Z-octadecenoyl)-sn-glycero-3-phospho]-glycerol + CoA [RHEA:43676]
  1'-[1,2-di-(9Z,12Z-octadecadienoyl)-sn-glycero-3-phospho]-3'-[1-(9Z,12Z-octadecadienoyl)-sn-glycero-3-phospho]-glycerol + (9Z,12Z)-octadecadienoyl-CoA = 1',3'-bis-[1,2-di-(9Z,12Z-octadecadienoyl)-sn-glycero-3-phospho]-glycerol + CoA [RHEA:43672]
  1'-[1,2-di-(9Z,12Z-octadecadienoyl)-sn-glycero-3-phospho]-3'-[1-(9Z,12Z-octadecadienoyl)-sn-glycero-3-phospho]-glycerol + hexadecanoyl-CoA = 1'-[1,2-di-(9Z,12Z-octadecadienoyl)-sn-glycero-3-phospho]-3'-[1-(9Z,12Z-octadecadienoyl)-2-hexadecanoyl-sn-glycero-3-phospho]-glycerol + CoA [RHEA:43680]
  a long-chain (3S)-3-hydroxy fatty acyl-CoA + NAD(+) = a long-chain 3-oxo-fatty acyl-CoA + NADH + H(+) [RHEA:52656]
Member: carnitine O-octanoyltransferase (EC 2.3.1.137). Genes: ENSSPUG00000018371.1 (A0A8D0HQR9)
  octanoyl-CoA + (R)-carnitine = O-octanoyl-(R)-carnitine + CoA [RHEA:17177]
  4,8-dimethylnonanoyl-CoA + (R)-carnitine = O-4,8-dimethylnonanoyl-(R)-carnitine + CoA [RHEA:44860]
Member: 3-hydroxyacyl-CoA dehydrogenase (EC 1.1.1.35); enoyl-CoA hydratase (EC 4.2.1.17); Delta(3)-Delta(2)-enoyl-CoA isomerase (EC 5.3.3.8). Genes: ENSSPUG00000016794.1 (A0A8D0HKQ8)
  a (3S)-3-hydroxyacyl-CoA + NAD(+) = a 3-oxoacyl-CoA + NADH + H(+) [RHEA:22432]
  a 4-saturated-(3S)-3-hydroxyacyl-CoA = a (3E)-enoyl-CoA + H2O [RHEA:20724]
  a (3E)-enoyl-CoA = a 4-saturated (2E)-enoyl-CoA [RHEA:45228]
  a (3Z)-enoyl-CoA = a 4-saturated (2E)-enoyl-CoA [RHEA:45900]
  (3S)-hydroxyhexadecanoyl-CoA + NAD(+) = 3-oxohexadecanoyl-CoA + NADH + H(+) [RHEA:31159]
  (3S)-hydroxyhexanoyl-CoA = (2E)-hexenoyl-CoA + H2O [RHEA:30547]
  (3S)-hydroxydecanoyl-CoA = (2E)-decenoyl-CoA + H2O [RHEA:31191]
  (3S)-hydroxydecanoyl-CoA + NAD(+) = 3-oxodecanoyl-CoA + NADH + H(+) [RHEA:31187]
  (3E)-decenoyl-CoA = (2E)-decenoyl-CoA [RHEA:45752]
  (3E)-hexenoyl-CoA = (2E)-hexenoyl-CoA [RHEA:45736]
  (3S)-hydroxyhexadecanoyl-CoA = (2E)-hexadecenoyl-CoA + H2O [RHEA:31163]
  (3E,5Z)-octadienoyl-CoA = (2E,5Z)-octadienoyl-CoA [RHEA:49932]
  (3E,5Z)-tetradecadienoyl-CoA = (2E,5Z)-tetradecadienoyl-CoA [RHEA:47464]
  (3Z)-hexenoyl-CoA = (2E)-hexenoyl-CoA [RHEA:45748]
  (2E)-hexadecenedioyl-CoA + H2O = (3S)-hydroxyhexadecanedioyl-CoA [RHEA:40259]
  (2S,3S)-3-hydroxy-2-methylbutanoyl-CoA = (2E)-2-methylbut-2-enoyl-CoA + H2O [RHEA:31119]
  (3S)-hydroxyhexadecanedioyl-CoA + NAD(+) = 3-oxohexadecanedioyl-CoA + NADH + H(+) [RHEA:40267]
Member. Genes: ENSSPUG00000009388.1 (A0A8D0GUI3), ENSSPUG00000013297.1 (A0A8D0HC52)
  4,8-dimethylnonanoyl-CoA + (R)-carnitine = O-4,8-dimethylnonanoyl-(R)-carnitine + CoA [RHEA:44860]
Other members. Genes: ENSSPUG00000003706.1 (A0A8D0GFZ9)

Pathway: fatty acid beta-oxidation (lipid metabolism) in Sphenodon punctatus.
